Glycogen biosynthesis in Chryseobacterium oleae

Class: Glycan biosynthesis. Proteins placed by automatic annotation (unreviewed entries).

Member: starch synthase (EC 2.4.1.21). Genes: glgA (SAMN05421594_0139, A0A1I4VCB7)
  [(1->4)-alpha-D-glucosyl](n) + ADP-alpha-D-glucose = [(1->4)-alpha-D-glucosyl](n+1) + ADP + H(+) [RHEA:18189]
Other members. Genes: glgB (SAMN05421594_0140, A0A1I4VCC0)
